# Inositol phosphate metabolism - Streptomyces phaeoluteigriseus
KEGG pathway sphw00562
Organism: Streptomyces phaeoluteigriseus (Prokaryotes > Bacteria > Actinomycetota > Streptomyces)
Projected from a reference pathway through KEGG orthologs, so not all of it need apply to this organism.
Class: Metabolism > Carbohydrate metabolism

## Reactions
  1D-myo-Inositol 3-phosphate => myo-Inositol. 1D-myo-Inositol 3-phosphate + H2O <=> myo-Inositol + Orthophosphate (R01187, EC 3.1.3.25). Catalysed by myo-inositol-1(or 4)-monophosphatase: NFX46_22405, NFX46_09120.
  1-Phosphatidyl-D-myo-inositol => Inositol 1-phosphate. 1-Phosphatidyl-D-myo-inositol + H2O <=> Inositol 1-phosphate + 1,2-Diacyl-sn-glycerol (R03332, EC 3.1.4.3). Catalysed by phospholipase C: NFX46_12305.
  Inositol 1-phosphate => myo-Inositol. Inositol 1-phosphate + H2O <=> myo-Inositol + Orthophosphate (R01185, EC 3.1.3.25). Catalysed by myo-inositol-1(or 4)-monophosphatase: NFX46_22405, NFX46_09120.
  myo-Inositol <=> 2,4,6/3,5-Pentahydroxycyclohexanone. myo-Inositol + NAD+ <=> 2,4,6/3,5-Pentahydroxycyclohexanone + NADH + H+ (R01183, EC 1.1.1.18). Catalysed by myo-inositol 2-dehydrogenase / D-chiro-inositol 1-dehydrogenase: NFX46_12965, NFX46_24075, NFX46_10710.
  2,4,6/3,5-Pentahydroxycyclohexanone <=> 3D-3,5/4-Trihydroxycyclohexane-1,2-dione. 2,4,6/3,5-Pentahydroxycyclohexanone <=> 3D-3,5/4-Trihydroxycyclohexane-1,2-dione + H2O (R02782, EC 4.2.1.44). Catalysed by inosose dehydratase: NFX46_34575.
  3D-3,5/4-Trihydroxycyclohexane-1,2-dione => 5-Deoxy-D-glucuronate. 3D-3,5/4-Trihydroxycyclohexane-1,2-dione + H2O <=> 5-Deoxy-D-glucuronate (R08603, EC 3.7.1.22). Catalysed by 3D-(3,5/4)-trihydroxycyclohexane-1,2-dione acylhydrolase (decyclizing): iolD (NFX46_34555).
  5-Deoxy-D-glucuronate <=> 2-Deoxy-5-keto-D-gluconic acid (R08503, EC 5.3.1.30). Catalysed by 5-deoxy-glucuronate isomerase: iolB (NFX46_34560).
  2-Deoxy-5-keto-D-gluconic acid => 2-Deoxy-5-keto-D-gluconic acid 6-phosphate. 2-Deoxy-5-keto-D-gluconic acid + ATP <=> 2-Deoxy-5-keto-D-gluconic acid 6-phosphate + ADP (R05661, EC 2.7.1.92). Catalysed by 5-dehydro-2-deoxygluconokinase: iolC (NFX46_34570).
  3-Oxopropanoate => Acetyl-CoA. 3-Oxopropanoate + CoA + NAD+ <=> Acetyl-CoA + CO2 + NADH + H+ (R00705, EC 1.2.1.18, 1.2.1.27). Catalysed by malonate-semialdehyde dehydrogenase (acetylating) / methylmalonate-semialdehyde dehydrogenase: mmsA (NFX46_34550).
  3-Oxopropanoate => Acetyl-CoA. 3-Oxopropanoate + CoA + NADP+ <=> Acetyl-CoA + CO2 + NADPH + H+ (R00706, EC 1.2.1.18). Catalysed by malonate-semialdehyde dehydrogenase (acetylating) / methylmalonate-semialdehyde dehydrogenase: mmsA.
  Glycerone phosphate => D-Glyceraldehyde 3-phosphate. D-Glyceraldehyde 3-phosphate <=> Glycerone phosphate (R01015, EC 5.3.1.1). Catalysed by triosephosphate isomerase (TIM): tpiA (NFX46_30395).
  myo-Inositol 4-phosphate => myo-Inositol. myo-Inositol 4-phosphate + H2O <=> myo-Inositol + Orthophosphate (R01186, EC 3.1.3.25). Catalysed by myo-inositol-1(or 4)-monophosphatase: NFX46_22405, NFX46_09120.
  Phytic acid => D-myo-Inositol 1,2,4,5,6-pentakisphosphate. Phytic acid + H2O <=> D-myo-Inositol 1,2,4,5,6-pentakisphosphate + Orthophosphate (R03371, EC 3.1.3.8). Catalysed by 3-phytase: NFX46_15750.
  D-Glucose 6-phosphate <=> 1D-myo-Inositol 3-phosphate (R07324, EC 5.5.1.4). Catalysed by myo-inositol-1-phosphate synthase: NFX46_11560, NFX46_39835.
  1D-chiro-Inositol <=> 1-Keto-D-chiro-inositol. 1D-chiro-Inositol + NAD+ <=> 1-Keto-D-chiro-inositol + NADH + H+ (R09951, EC 1.1.1.369). Catalysed by myo-inositol 2-dehydrogenase / D-chiro-inositol 1-dehydrogenase: NFX46_12965, NFX46_24075, NFX46_10710.
